Organism: Rhizobium freirei PRF 81. Proteins placed by automatic annotation (unreviewed entries).

Member: fructose-bisphosphate aldolase (EC 4.1.2.13). Genes: cfxB (RHSP_74643, N6TT67)
  beta-D-fructose 1,6-bisphosphate = D-glyceraldehyde 3-phosphate + dihydroxyacetone phosphate [RHEA:14729]

Pathway: Calvin cycle (carbohydrate biosynthesis) in Rhizobium freirei PRF 81.
